A KEGG organism pathway
Organism: Anaerobacillus isosaccharinicus (Prokaryotes > Bacteria > Bacilli > Anaerobacillus)
Projected from a reference pathway through KEGG orthologs, so not all of it need apply to this organism.

Reactions:
- UDP-N-acetyl-alpha-D-glucosamine => UDP-N-acetyl-3-(1-carboxyvinyl)-D-glucosamine. Phosphoenolpyruvate + UDP-N-acetyl-alpha-D-glucosamine <=> UDP-N-acetyl-3-(1-carboxyvinyl)-D-glucosamine + Orthophosphate (R00660, EC 2.5.1.7). Catalysed by UDP-N-acetylglucosamine 1-carboxyvinyltransferase: murA (AWH56_006200), AWH56_006420.
- UDP-N-acetyl-3-(1-carboxyvinyl)-D-glucosamine => UDP-N-acetylmuramate. UDP-N-acetylmuramate + NAD+ <=> UDP-N-acetyl-3-(1-carboxyvinyl)-D-glucosamine + NADH + H+ (R03191, EC 1.3.1.98). Catalysed by UDP-N-acetylmuramate dehydrogenase: murB (AWH56_016810).
- UDP-N-acetylmuramate => UDP-N-acetylmuramoyl-L-alanine. ATP + UDP-N-acetylmuramate + L-Alanine <=> ADP + Orthophosphate + UDP-N-acetylmuramoyl-L-alanine (R03193, EC 6.3.2.8). Catalysed by UDP-N-acetylmuramate--alanine ligase: murC (AWH56_013950).
- UDP-N-acetylmuramoyl-L-alanine => UDP-N-acetylmuramoyl-L-alanyl-D-glutamate. ATP + UDP-N-acetylmuramoyl-L-alanine + D-Glutamate <=> ADP + Orthophosphate + UDP-N-acetylmuramoyl-L-alanyl-D-glutamate (R02783, EC 6.3.2.9). Catalysed by UDP-N-acetylmuramoylalanine--D-glutamate ligase: murD (AWH56_016795).
- UDP-N-acetylmuramoyl-L-alanyl-gamma-D-glutamyl-L-lysine + D-Alanyl-D-alanine => UDPMurNAc(oyl-L-Ala-D-gamma-Glu-L-Lys-D-Ala-D-Ala). ATP + UDP-N-acetylmuramoyl-L-alanyl-gamma-D-glutamyl-L-lysine + D-Alanyl-D-alanine <=> ADP + Orthophosphate + UDPMurNAc(oyl-L-Ala-D-gamma-Glu-L-Lys-D-Ala-D-Ala) (R04573, EC 6.3.2.10). Catalysed by UDP-N-acetylmuramoyl-tripeptide--D-alanyl-D-alanine ligase: AWH56_016785.
- UDPMurNAc(oyl-L-Ala-D-gamma-Glu-L-Lys-D-Ala-D-Ala) + di-trans,poly-cis-Undecaprenyl phosphate => MurAc(oyl-L-Ala-D-gamma-Glu-L-Lys-D-Ala-D-Ala)-diphospho-undecaprenol. UDPMurNAc(oyl-L-Ala-D-gamma-Glu-L-Lys-D-Ala-D-Ala) + di-trans,poly-cis-Undecaprenyl phosphate <=> UMP + MurAc(oyl-L-Ala-D-gamma-Glu-L-Lys-D-Ala-D-Ala)-diphospho-undecaprenol (R05629, EC 2.7.8.13). Catalysed by phospho-N-acetylmuramoyl-pentapeptide-transferase: mraY (AWH56_016790).
- MurAc(oyl-L-Ala-D-gamma-Glu-L-Lys-D-Ala-D-Ala)-diphospho-undecaprenol => Undecaprenyl-diphospho-N-acetylmuramoyl-(N-acetylglucosamine)-L-alanyl-gamma-D-glutamyl-L-lysyl-D-alanyl-D-alanine. MurAc(oyl-L-Ala-D-gamma-Glu-L-Lys-D-Ala-D-Ala)-diphospho-undecaprenol + UDP-N-acetyl-alpha-D-glucosamine <=> Undecaprenyl-diphospho-N-acetylmuramoyl-(N-acetylglucosamine)-L-alanyl-gamma-D-glutamyl-L-lysyl-D-alanyl-D-alanine + UDP (R05662, EC 2.4.1.227). Catalysed by UDP-N-acetylglucosamine--N-acetylmuramyl-(pentapeptide) pyrophosphoryl-undecaprenol N-acetylglucosamine transferase: murG (AWH56_016805).
- UDP-N-acetylmuramoyl-L-alanyl-D-glutamate => UDP-N-acetylmuramoyl-L-alanyl-gamma-D-glutamyl-meso-2,6-diaminopimelate. ATP + UDP-N-acetylmuramoyl-L-alanyl-D-glutamate + meso-2,6-Diaminoheptanedioate <=> ADP + Orthophosphate + UDP-N-acetylmuramoyl-L-alanyl-gamma-D-glutamyl-meso-2,6-diaminopimelate (R02788, EC 6.3.2.13). Catalysed by UDP-N-acetylmuramoyl-L-alanyl-D-glutamate--2,6-diaminopimelate ligase: AWH56_016780.
- UDP-N-acetylmuramoyl-L-alanyl-gamma-D-glutamyl-meso-2,6-diaminopimelate + D-Alanyl-D-alanine => UDP-N-acetylmuramoyl-L-alanyl-D-glutamyl-6-carboxy-L-lysyl-D-alanyl-D-alanine. ATP + UDP-N-acetylmuramoyl-L-alanyl-gamma-D-glutamyl-meso-2,6-diaminopimelate + D-Alanyl-D-alanine <=> ADP + Orthophosphate + UDP-N-acetylmuramoyl-L-alanyl-D-glutamyl-6-carboxy-L-lysyl-D-alanyl-D-alanine (R04617, EC 6.3.2.10). Catalysed by UDP-N-acetylmuramoyl-tripeptide--D-alanyl-D-alanine ligase: AWH56_016785.
- UDP-N-acetylmuramoyl-L-alanyl-D-glutamyl-6-carboxy-L-lysyl-D-alanyl-D-alanine + di-trans,poly-cis-Undecaprenyl phosphate => Undecaprenyl-diphospho-N-acetylmuramoyl-L-alanyl-D-glutamyl-meso-2,6-diaminopimeloyl-D-alanyl-D-alanine. UDP-N-acetylmuramoyl-L-alanyl-D-glutamyl-6-carboxy-L-lysyl-D-alanyl-D-alanine + di-trans,poly-cis-Undecaprenyl phosphate <=> UMP + Undecaprenyl-diphospho-N-acetylmuramoyl-L-alanyl-D-glutamyl-meso-2,6-diaminopimeloyl-D-alanyl-D-alanine (R05630, EC 2.7.8.13). Catalysed by phospho-N-acetylmuramoyl-pentapeptide-transferase: mraY.
- Undecaprenyl-diphospho-N-acetylmuramoyl-L-alanyl-D-glutamyl-meso-2,6-diaminopimeloyl-D-alanyl-D-alanine => Undecaprenyl-diphospho-N-acetylmuramoyl-(N-acetylglucosamine)-L-alanyl-D-glutamyl-meso-2,6-diaminopimeloyl-D-alanyl-D-alanine. Undecaprenyl-diphospho-N-acetylmuramoyl-L-alanyl-D-glutamyl-meso-2,6-diaminopimeloyl-D-alanyl-D-alanine + UDP-N-acetyl-alpha-D-glucosamine <=> Undecaprenyl-diphospho-N-acetylmuramoyl-(N-acetylglucosamine)-L-alanyl-D-glutamyl-meso-2,6-diaminopimeloyl-D-alanyl-D-alanine + UDP (R05032, EC 2.4.1.227). Catalysed by UDP-N-acetylglucosamine--N-acetylmuramyl-(pentapeptide) pyrophosphoryl-undecaprenol N-acetylglucosamine transferase: murG.
- UDP-N-acetyl-3-(1-carboxyvinyl)-D-glucosamine => UDP-N-acetylmuramate. UDP-N-acetylmuramate + NADP+ <=> UDP-N-acetyl-3-(1-carboxyvinyl)-D-glucosamine + NADPH + H+ (R03192, EC 1.3.1.98). Catalysed by UDP-N-acetylmuramate dehydrogenase: murB.
- D-Alanine <=> D-Alanyl-D-alanine. ATP + 2 D-Alanine <=> ADP + Orthophosphate + D-Alanyl-D-alanine (R01150, EC 6.3.2.4). Catalysed by D-alanine-D-alanine ligase: AWH56_025070.
- di-trans,poly-cis-Undecaprenol => di-trans,poly-cis-Undecaprenyl phosphate. ATP + di-trans,poly-cis-Undecaprenol <=> ADP + di-trans,poly-cis-Undecaprenyl phosphate (R05626, EC 2.7.1.66). Catalysed by undecaprenol kinase: AWH56_000335.
- trans,trans-Farnesyl diphosphate => di-trans,poly-cis-Undecaprenyl diphosphate. trans,trans-Farnesyl diphosphate + 8 Isopentenyl diphosphate <=> di-trans,poly-cis-Undecaprenyl diphosphate + 8 Diphosphate (R06447, EC 2.5.1.31). Catalysed by undecaprenyl diphosphate synthase: AWH56_017490.
- di-trans,poly-cis-Undecaprenyl diphosphate => di-trans,poly-cis-Undecaprenyl phosphate. di-trans,poly-cis-Undecaprenyl diphosphate + H2O <=> di-trans,poly-cis-Undecaprenyl phosphate + Orthophosphate (R05627, EC 3.6.1.27). Catalysed by undecaprenyl-diphosphatase: AWH56_000130, AWH56_001930, AWH56_010560, AWH56_012515, AWH56_025555.

Other genes on the map:
- AWH56_024655: PBP1A family penicillin-binding protein [K05366; EC 2.4.99.28, 3.4.16.4]
- AWH56_001225: transglycosylase domain-containing protein [K12555; EC 2.4.99.28, 3.4.16.4]
- AWH56_023150: transglycosylase domain-containing protein [K12555; EC 2.4.99.28, 3.4.16.4]
- AWH56_002985: transglycosylase domain-containing protein [K18770; EC 2.4.99.28, 3.4.16.4]
- AWH56_006525: transglycosylase domain-containing protein [K21464; EC 2.4.99.28, 3.4.16.4]
- ftsW (AWH56_013640): putative lipid II flippase FtsW [K03588; EC 2.4.99.28]
- spoVE (AWH56_016800): stage V sporulation protein E [K03588; EC 2.4.99.28]
- rodA (AWH56_001935): rod shape-determining protein RodA [K05837; EC 2.4.99.28]
- rodA (AWH56_013645): rod shape-determining protein RodA [K05837; EC 2.4.99.28]
- AWH56_016770: penicillin-binding protein [K08724]
- AWH56_016775: stage V sporulation protein D [K08384]
- AWH56_000115: peptidoglycan D,D-transpeptidase FtsI family protein [K21465]
- AWH56_007205: D-alanyl-D-alanine carboxypeptidase family protein [K07258; EC 3.4.16.4]
- AWH56_025300: D-alanyl-D-alanine carboxypeptidase family protein [K07258; EC 3.4.16.4]
- AWH56_025465: D-alanyl-D-alanine carboxypeptidase family protein [K07258; EC 3.4.16.4]
- AWH56_014040: transglycosylase domain-containing protein [K03693]

Name of this pathway: Peptidoglycan biosynthesis - Anaerobacillus isosaccharinicus
KEGG pathway aia00550
Class: Metabolism > Glycan biosynthesis and metabolism

Peptidoglycan is a macromolecule made of long aminosugar strands cross-linked by short peptides. It forms the cell wall in bacteria surrounding the cytoplasmic membrane. The glycan strands are typically comprised of repeating N-acetylglucosamine (GlcNAc) and N-acetylmuramic acid (MurNAc) disaccharides. Each MurNAc is linked to a peptide of three to five amino acid residues. Disaccharide subunits are first assembled on the cytoplasmic side of the bacterial membrane on a polyisoprenoid anchor (lipid I and II). Polymerization of disaccharide subunits by transglycosylases and cross-linking of glycan strands by transpeptidases occur on the other side of the membrane. Bacterial cell wall biosynthesis inhibitors form a major class of antibiotics.
